Organism: Chlamydomonas reinhardtii
Source: MapMan bin assignment (MapMan 3, JGI v5.5)

Genes assigned to this bin (1):
- CHLRE_12g495350v5 (uncharacterized protein)

MapMan bin: cell > motility > eukaryotes > deflagellation;cell > motility > eukaryotes > basal bodies
Parent bin: cell > motility > eukaryotes > deflagellation;cell > motility > eukaryotes
